EMBL GEMs Maribacter stanieri DSM 19891: Cysteine Metabolism
Organism: Maribacter stanieri DSM 19891
15 reactions and 23 genes.
The model file names no subsystems; reactions are grouped by the subsystem or pathway that their identifiers have in BiGG, VMH, KEGG or MetaCyc, so a group may be only a fragment of its pathway.

reaction | equation | compartment | EC | gene rule | PMID
AMPTASECG: Alanyl aminopeptidase (cys-gly) | Cys-Gly + H2O => L-Cysteine + Glycine | cytosol | 3.4.13.18 | BM296_RS04470 [WP_091901729_1] or BM296_RS09445 [WP_091902785_1] or BM296_RS13990 [WP_091903853_1] or BM296_RS14185 [WP_091903910_1] or BM296_RS18690 [WP_091905622_1] | -
AHSERL4: Cysteine synthase  Thiosulfate | O-Acetyl-L-serine + Reduced thioredoxin + Thiosulfate <=> Acetate + L-Cysteine + H+ + Sulfite + Oxidized thioredoxin | cytosol | 2.5.1.47, 2.5.1.49, 4.2.99.8 | sbnA [WP_091903622_1] | -
CYSDS: Cysteine Desulfhydrase | L-Cysteine + H2O => Hydrogen sulfide + Ammonium + Pyruvate | cytosol | 4.4.1.8 | BM296_RS00140 [WP_091900501_1] or BM296_RS02410 [WP_091901188_1] or BM296_RS17315 [WP_091905048_1] | -
CYSS: Cysteine synthase | O-Acetyl-L-serine + Hydrogen sulfide => Acetate + L-Cysteine + H+ | cytosol | 2.5.1.65 | sbnA [WP_091903622_1] or cysM [WP_091904700_1] or BM296_RS17305 [WP_091905042_1] | -
CYSDSF: Cysteine desulfurase | L-Cysteine => L-Alanine + Sulfur | cytosol | - | BM296_RS13990 [WP_091903853_1] | -
CYSTA: Cysteine transaminase | 2-Oxoglutarate + L-Cysteine <=> L-Glutamate + Mercaptopyruvate | cytosol | 2.6.1.3 | BM296_RS17410 [WP_091905090_1] | -
CYSS_2: Cysteine synthase | O-Acetyl-L-serine + Hydrogen sulfide => Acetate + L-Cysteine | cytosol | 2.5.1.47, 2.5.1.65 | sbnA [WP_091903622_1] | -
SULR: Sulfite reductase  NADPH2 | 5 H+ + 3 NADPH + Sulfite => 3 H2O + Hydrogen sulfide + 3 NADP+ | cytosol | 1.8.1.2 | BM296_RS15215 [WP_091904224_1] | -
SADT2: Sulfate adenyltransferase | ATP + GTP + H2O + Sulfate => Adenosine 5'-phosphosulfate + GDP + Phosphate + Diphosphate | cytosol | 2.7.7.4 | tuf [WP_027067856_1] or (WP_027068056.1 and BM296_RS17345 [WP_091905061_1]) | -
ADSK: Adenylyl-sulfate kinase | Adenosine 5'-phosphosulfate + ATP => ADP + H+ + 3'-Phosphoadenylyl sulfate | cytosol | 2.7.1.25 | BM296_RS05830 [WP_091902064_1] or (WP_027068056.1 and BM296_RS17345 [WP_091905061_1]) | -
PAPSR: Phosphoadenylyl-sulfate reductase (thioredoxin) | 3'-Phosphoadenylyl sulfate + Reduced thioredoxin => 2 H+ + Adenosine 3',5'-bisphosphate + Sulfite + Oxidized thioredoxin | cytosol | 1.8.4.8 | trxA [WP_027065108_1] or BM296_RS17335 [WP_091905058_1] or (BM296_RS06485 [WP_027064982_1] and BM296_RS17335 [WP_091905058_1]) or (trxA [WP_027065108_1] and BM296_RS17335 [WP_091905058_1]) or (BM296_RS13250 [WP_027067593_1] and BM296_RS17335 [WP_091905058_1]) | -
BPNT: 3',5'-bisphosphate nucleotidase | H2O + Adenosine 3',5'-bisphosphate => AMP + Phosphate | cytosol | 3.1.3.7 | surE [WP_027066013_1] | -
SERAT: Serine O-acetyltransferase | Acetyl-CoA + L-Serine <=> O-Acetyl-L-serine + CoA | cytosol | 2.3.1.30 | epsC [WP_027066961_1] | -
SLCYSS: O-acetyl-L-serine sulfhydrylase | O-Acetyl-L-serine + Thiosulfate => Acetate + S-Sulfo-L-cysteine | cytosol | 2.5.1.47 | sbnA [WP_091903622_1] or cysM [WP_091904700_1] | -
SCYSSL: S-sulfo-L-cysteine sulfite lyase | 2 Reduced glutathione + S-Sulfo-L-cysteine => L-Cysteine + Oxidized glutathione + H+ + Sulfite | cytosol | - | - | -

Genes: BM296_RS05830, WP_027068056.1, BM296_RS17345, sbnA, BM296_RS04470, BM296_RS09445, BM296_RS13990, BM296_RS14185, BM296_RS18690, surE, BM296_RS00140, BM296_RS02410, BM296_RS17315, cysM, BM296_RS17305, BM296_RS17410, trxA, BM296_RS17335, BM296_RS06485, BM296_RS13250, tuf, epsC, BM296_RS15215